Phosphorylation of the APC/C

Organism: Canis familiaris
Source: Reactome R-CFA-176412; GO: regulation of mitotic cell cycle phase transition (GO:1901990)

Inferred computationally, by protein orthology, from the curated human pathway; names of forms and residue numbers follow that pathway's proteins.

References, PMID: 10793135

Part of: Activation of APC/C and APC/C:Cdc20 mediated degradation of mitotic proteins

Steps (the source gives no order; links and order are inferred where one step's product is used by another):

(1) Free APC/C phosphorylated by Cyclin B:Cdc2
Inputs: phosphorylated anaphase promoting complex (APC/C)
Outputs: phosphorylated anaphase promoting complex (APC/C)
Takes place in: nucleoplasm
Catalyst: CCNB1:p-T161-CDK1, cyclin-dependent protein serine/threonine kinase activity (EC 2.7.11.22)
Where:
  phosphorylated anaphase promoting complex (APC/C) = complex of CDC16, ANAPC1, UBE2C, ANAPC16, UBE2S, UBE2E1, CDC26, UBE2D1 (LOC119876769), CDC23 (GFRA3), ANAPC2 (TMEM210), ANAPC10, ANAPC4, ANAPC7, CDC27, ANAPC15, ANAPC5, ANAPC11
  CCNB1:p-T161-CDK1 = complex of Homologues of CCNB1, phospho-CDK1 {O-phospho-L-threonine at 161}
  Homologues of CCNB1 = any of CCNB1, A0A8I3NMS6
References, PMID: 14657031, 11859075
Follows, from another pathway: Dephosphorylation of nuclear Cyclin B1:phospho-Cdc2 (Thr 14, Tyr15) complexes by Cdc25 phosphatases (in Cyclin A/B1/B2 associated events during G2/M transition)
Next: step 2

(2) Free APC/C phosphorylated by Plk1
Inputs: phosphorylated anaphase promoting complex (APC/C)
Outputs: phosphorylated anaphase promoting complex (APC/C)
Takes place in: nucleoplasm
Catalyst: phospho-PLK1, protein serine/threonine kinase activity (EC 2.7.11.-)
Where:
  phospho-PLK1: with O-phospho-L-threonine at 210
References, PMID: 14657031, 11859075
Next: step 1

Genes (21): A0A8I3NMS6, ANAPC1, ANAPC10, ANAPC11, ANAPC15, ANAPC16, ANAPC4, ANAPC5, ANAPC7, CCNB1, CDC16, CDC26, CDC27, CDK1, GFRA3, LOC119876769, PLK1, TMEM210, UBE2C, UBE2E1, UBE2S